Cobalamin transport and metabolism - Pseudogulbenkiania sp. NH8B
KEGG pathway pse04980
Organism: Pseudogulbenkiania sp. NH8B (Prokaryotes > Bacteria > Betaproteobacteria > Pseudogulbenkiania)
Genes are placed on KEGG's reference pathway by orthology. The organism may not use every step.
Class: Organismal Systems > Digestive system

Interactions and regulation (reference wiring, genes placed by orthology)
* Key: -> activation, -| inhibition, => induced expression, =| repressed expression, --- binding, -+- dissociation, ..> indirect effect, -/- lost interaction, ... state change.
* NH8B_1728 [MMAB] -> Cob(II)alamin (binding/association)

Genes
* NH8B_1728: ATP:cobalamin adenosyltransferase [K00798; EC 2.5.1.17]
* NH8B_0054: B12-dependent methionine synthase [K00548; EC 2.1.1.13]
